Path2Models BMID000000141787: Glycolysis / Gluconeogenesis
Organism: Psychrobacter sp. (strain PRwf-1)
33 reactions and 51 genes.
The model assigns no subsystems; reactions are grouped by the KEGG pathway of their KEGG reaction, so a group may be only a fragment of its pathway. Arrows are two-way because the pipeline did not curate directions.

1. D-fructose-1,6-bisphosphate D-glyceraldehyde-3-phosphate-lyase (glycerone-phosphate-forming) (MNXR2184_i), EC 4.1.2.13
   D-fructofuranose 1,6-bisphosphate(4-) <=> D-glyceraldehyde 3-phosphate + glycerone phosphate  (intracellular)
   Genes: PsycPRwf_2273 or MetaCyc_GHZF_2343_MONOMER
   KEGG R01068, R01070

2. D-glyceraldehyde-3-phosphate:NAD+ oxidoreductase (phosphorylating) (MNXR2549_i), EC 1.2.1.12, 1.2.1.13, 1.2.1.59
   H(+) + NADH(2-) + 3-phosphonato-D-glyceroyl phosphate(4-) <=> D-glyceraldehyde 3-phosphate + NAD(+) + phosphate  (intracellular)
   Genes: PsycPRwf_1559 or PsycPRwf_1602 or MetaCyc_GHZF_1588_MONOMER or MetaCyc_GHZF_1631_MONOMER
   KEGG R01061

3. D-glyceraldehyde-3-phosphate aldose-ketose-isomerase (MNXR5115_i), EC 5.3.1.1
   glycerone phosphate <=> D-glyceraldehyde 3-phosphate  (intracellular)
   Genes: PsycPRwf_0152 or MetaCyc_GHZF_155_MONOMER
   KEGG R01015

4. D-glyceraldehyde-3-phosphate:NADP+ oxidoreductase (phosphorylating) (MNXR2550_i), EC 1.2.1.13, 1.2.1.59
   H(+) + 3-phosphonato-D-glyceroyl phosphate(4-) + NADPH <=> NADP(+) + D-glyceraldehyde 3-phosphate + phosphate  (intracellular)
   Genes: PsycPRwf_1559 or PsycPRwf_1602
   KEGG R01063

5. D-glyceraldehyde-3-phosphate:ferredoxin oxidoreductase (MNXR8399_i), EC 1.2.7.5, 1.2.7.6
   2 H(+) + 3-phospho-D-glycerate + 2 reduced ferredoxin <=> 2 oxidized ferredoxin + H2O + D-glyceraldehyde 3-phosphate  (intracellular)
   KEGG R07159

6. pyruvate:ferredoxin 2-oxidoreductase (CoA-acetylating) (MNXR56605_i), EC 1.2.7.-, 1.2.7.1
   H(+) + CO(2) + reduced ferredoxin + acetyl-CoA(4-) <=> CoA + oxidized ferredoxin + pyruvate  (intracellular)
   Genes: PsycPRwf_0268 or PsycPRwf_1403 or PsycPRwf_1404 or PsycPRwf_1769
   KEGG R01196

7. pyruvate:thiamin diphosphate acetaldehydetransferase (decarboxylating) (MNXR59103_i), EC 1.2.4.1, 2.2.1.6, 4.1.1.1
   H(+) + H(+) + pyruvate + Thiamine diphosphate <=> CO(2) + 2-Hydroxyethyl-ThPP  (intracellular)
   Genes: PsycPRwf_1404 or PsycPRwf_0609 or PsycPRwf_0610 or PsycPRwf_0268 or PsycPRwf_1403 or PsycPRwf_1769 or MetaCyc_GHZF_1426_MONOMER
   KEGG R00014

8. R03270 (MNXR59470_i), EC 1.2.4.1
   H(+) + [Dihydrolipoyllysine-residue acetyltransferase] S-acetyldihydrolipoyllysine + Thiamine diphosphate <=> 2-Hydroxyethyl-ThPP + Enzyme N6-(lipoyl)lysine  (intracellular)
   Genes: PsycPRwf_1404 or PsycPRwf_0268 or PsycPRwf_1403 or PsycPRwf_1769
   KEGG R03270

9. enzyme N6-(dihydrolipoyl)lysine:NAD+ oxidoreductase (MNXR60456_i), EC 1.8.1.4
   H(+) + NADH(2-) + Enzyme N6-(lipoyl)lysine <=> dihydrolipoylprotein + NAD(+)  (intracellular)
   Genes: PsycPRwf_0268 or PsycPRwf_1769 or PsycPRwf_0266 or PsycPRwf_0267 or PsycPRwf_1403 or PsycPRwf_1404
   KEGG R07618

10. acetyl-CoA:enzyme N6-(dihydrolipoyl)lysine S-acetyltransferase (MNXR15075_i), EC 2.3.1.12
   dihydrolipoylprotein + acetyl-CoA(4-) <=> CoA + [Dihydrolipoyllysine-residue acetyltransferase] S-acetyldihydrolipoyllysine  (intracellular)
   Genes: PsycPRwf_1403 or PsycPRwf_0268 or PsycPRwf_1404 or PsycPRwf_1769
   KEGG R02569

11. Acetaldehyde:NAD+ oxidoreductase (MNXR657_i), EC 1.17.1.4, 1.2.1.18, 1.2.1.19, 1.2.1.21, 1.2.1.22, 1.2.1.24, 1.2.1.28, 1.2.1.3, 1.2.1.31, 1.2.1.32, 1.2.1.36, 1.2.1.39, 1.2.1.41, 1.2.1.46, 1.2.1.47, 1.2.1.48, 1.2.1.5, 1.2.1.69, 1.2.1.8, 1.5.1.12
   H2O + acetaldehyde + NAD(+) <=> 2 H(+) + NADH(2-) + acetate  (intracellular)
   Genes: PsycPRwf_1192 or PsycPRwf_1240 or MetaCyc_GHZF_759_MONOMER or MetaCyc_GHZF_781_MONOMER or MetaCyc_GHZF_1212_MONOMER or MetaCyc_GHZF_1261_MONOMER or MetaCyc_GHZF_1400_MONOMER or MetaCyc_GHZF_1468_MONOMER
   KEGG R00710

12. Acetate:CoA ligase (AMP-forming) (MNXR453_i), EC 6.2.1.1
   diphosphate(3-) + AMP + acetyl-CoA(4-) <=> CoA + acetate + ATP  (intracellular)
   Genes: PsycPRwf_0624 or PsycPRwf_0862 or MetaCyc_GHZF_635_MONOMER
   KEGG R00235

13. Acetaldehyde:NADP+ oxidoreductase (MNXR658_i), EC 1.2.1.3, 1.2.1.4, 1.2.1.5
   H2O + NADP(+) + acetaldehyde <=> 2 H(+) + acetate + NADPH  (intracellular)
   Genes: PsycPRwf_1192 or PsycPRwf_1240
   KEGG R00711

14. Acetate:CoA ligase (ADP-forming) (MNXR9724_i), EC 6.2.1.13
   CoA + acetate + ATP <=> acetyl-CoA(4-) + ADP + phosphate  (intracellular)
   Genes: PsycPRwf_0624 or PsycPRwf_0862 or MetaCyc_GHZF_635_MONOMER
   KEGG R00229

15. ethanol:NAD+ oxidoreductase (MNXR648_i), EC 1.1.1.1, 1.1.1.6, 1.1.1.71, 1.1.1.78
   H(+) + NADH(2-) + acetaldehyde <=> ethanol + NAD(+)  (intracellular)
   Genes: PsycPRwf_1032 or PsycPRwf_1071 or MetaCyc_GHZF_1052_MONOMER
   KEGG R00754

16. Ethanol:NADP+ oxidoreductase (MNXR649_i), EC 1.1.1.1, 1.1.1.184, 1.1.1.191, 1.1.1.2, 1.1.1.21, 1.1.1.215, 1.1.1.263, 1.1.1.265, 1.1.1.283, 1.1.1.71, 1.1.1.72, 1.1.1.79, 1.1.1.91
   H(+) + NADPH + acetaldehyde <=> ethanol + NADP(+)  (intracellular)
   Genes: PsycPRwf_1032 or PsycPRwf_1071
   KEGG R00746

17. ethanol:cytochrome c oxidoreductase (MNXR59803_i), EC 1.1.2.8
   2 H(+) + 2 ferrocytochrome c + acetaldehyde <=> 2 ferricytochrome c + ethanol  (intracellular)
   Genes: PsycPRwf_1032 or PsycPRwf_1071
   KEGG R05198

18. ethanol:cytochrome c oxidoreductase (MNXR61040_i), EC 1.1.2.7
   2 H(+) + 2 a reduced cytochrome cL + acetaldehyde <=> ethanol + 2 Cytochrome cL  (intracellular)
   Genes: PsycPRwf_1032 or PsycPRwf_1071
   KEGG R09127

19. (S)-Lactate:NAD+ oxidoreductase (MNXR3215_i), EC 1.1.1.27
   H(+) + NADH(2-) + pyruvate <=> (S)-lactate + NAD(+)  (intracellular)
   Genes: PsycPRwf_1682
   KEGG R00703

20. ATP:oxaloacetate carboxy-lyase (transphosphorylating;phosphoenolpyruvate-forming) (MNXR4383_i), EC 4.1.1.49
   CO(2) + ADP + phosphoenolpyruvate <=> ATP + oxaloacetate  (intracellular)
   Genes: PsycPRwf_0561
   KEGG R00341

21. GTP:oxaloacetate carboxy-lyase (adding GTP;phosphoenolpyruvate-forming) (MNXR55831_i), EC 4.1.1.32
   H(+) + oxaloacetate + GTP <=> CO(2) + GDP(2-) + phosphoenolpyruvate  (intracellular)
   Genes: PsycPRwf_0561
   KEGG R00431

22. ITP:oxaloacetate carboxy-lyase (adding ITP; phosphoenolpyruvate-forming) (MNXR57656_i), EC 4.1.1.32, 4.1.1.49
   H(+) + CO(2) + phosphoenolpyruvate + IDP <=> ITP(3-) + oxaloacetate  (intracellular)
   Genes: PsycPRwf_0561
   KEGG R00726

23. 2-phospho-D-glycerate hydro-lyase (phosphoenolpyruvate-forming) (MNXR1898_i), EC 4.2.1.11
   H2O + phosphoenolpyruvate <=> 2-phospho-D-glycerate  (intracellular)
   Genes: PsycPRwf_1664 or MetaCyc_GHZF_1697_MONOMER
   KEGG R00658

24. 2-Phospho-D-glycerate 2,3-phosphomutase (MNXR4195_i), EC 5.4.2.1, 5.4.2.4
   3-phospho-D-glycerate <=> 2-phospho-D-glycerate  (intracellular)
   Genes: PsycPRwf_1431 or MetaCyc_GHZF_480_MONOMER or MetaCyc_GHZF_864_MONOMER or MetaCyc_GHZF_964_MONOMER or MetaCyc_GHZF_1883_MONOMER or MetaCyc_GHZF_1453_MONOMER
   KEGG R01518

25. ATP:pyruvate 2-O-phosphotransferase (MNXR4545_i), EC 2.7.1.40
   pyruvate + ATP <=> H(+) + ADP + phosphoenolpyruvate  (intracellular)
   Genes: PsycPRwf_1906 or PsycPRwf_0949
   KEGG R00200

26. D-Fructose-1,6-bisphosphate 1-phosphohydrolase (MNXR39683_i), EC 3.1.3.11
   H2O + D-fructofuranose 1,6-bisphosphate(4-) <=> beta-D-fructofuranose 6-phosphate(2-) + phosphate  (intracellular)
   Genes: PsycPRwf_1857 or MetaCyc_GHZF_1896_MONOMER
   KEGG R00762, R04780

27. alpha-D-Glucose 6-phosphate ketol-isomerase (MNXR35757_i), EC 5.3.1.9
   beta-D-fructofuranose 6-phosphate(2-) <=> alpha-D-glucose 6-phosphate(2-)  (intracellular)
   Genes: PsycPRwf_0272 or MetaCyc_GHZF_277_MONOMER
   KEGG R02740

28. alpha-D-Glucose 1-phosphate 1,6-phosphomutase (MNXR34277_i), EC 5.4.2.10, 5.4.2.2, 5.4.2.5, 5.4.2.6, 5.4.2.8
   alpha-D-glucose 6-phosphate(2-) <=> alpha-D-glucose 1-phosphate(2-)  (intracellular)
   Genes: PsycPRwf_1827 or MetaCyc_GHZF_1864_MONOMER
   KEGG R00959

29. alpha-D-Glucose 6-phosphate ketol-isomerase (MNXR6501_i), EC 5.1.3.15, 5.3.1.9
   alpha-D-glucose 6-phosphate(2-) <=> beta-D-glucose 6-phosphate(2-)  (intracellular)
   Genes: PsycPRwf_0272
   KEGG R02739

30. D-glucose-6-phosphate aldose-ketose-isomerase (MNXR31472_i), EC 5.3.1.9
   beta-D-fructofuranose 6-phosphate(2-) <=> beta-D-glucose 6-phosphate(2-)  (intracellular)
   Genes: PsycPRwf_0272 or MetaCyc_GHZF_277_MONOMER
   KEGG R00771, R03321

31. ATP:D-fructose-6-phosphate 1-phosphotransferase (MNXR39694_i), EC 2.7.1.11
   H(+) + D-fructofuranose 1,6-bisphosphate(4-) + ADP <=> ATP + beta-D-fructofuranose 6-phosphate(2-)  (intracellular)
   Genes: PsycPRwf_1857
   KEGG R00756, R04779

32. ADP:D-fructose-6-phosphate 1-phosphotransferase (MNXR39702_i), EC 2.7.1.146
   H(+) + AMP + D-fructofuranose 1,6-bisphosphate(4-) <=> ADP + beta-D-fructofuranose 6-phosphate(2-)  (intracellular)
   Genes: PsycPRwf_1857
   KEGG R05805, R09084

33. ATP:3-phospho-D-glycerate 1-phosphotransferase (MNXR4189_i), EC 2.7.2.3
   3-phosphonato-D-glyceroyl phosphate(4-) + ADP <=> 3-phospho-D-glycerate + ATP  (intracellular)
   Genes: PsycPRwf_1426 or MetaCyc_GHZF_1448_MONOMER
   KEGG R01512

Genes: PsycPRwf_2273, MetaCyc_GHZF_2343_MONOMER, PsycPRwf_1192, PsycPRwf_1240, MetaCyc_GHZF_759_MONOMER, MetaCyc_GHZF_781_MONOMER, MetaCyc_GHZF_1212_MONOMER, MetaCyc_GHZF_1261_MONOMER, MetaCyc_GHZF_1400_MONOMER, MetaCyc_GHZF_1468_MONOMER, PsycPRwf_1032, PsycPRwf_1071, MetaCyc_GHZF_1052_MONOMER, PsycPRwf_1404, PsycPRwf_0609, PsycPRwf_0610, PsycPRwf_0268, PsycPRwf_1403, PsycPRwf_1769, MetaCyc_GHZF_1426_MONOMER, PsycPRwf_1664, MetaCyc_GHZF_1697_MONOMER, PsycPRwf_1431, MetaCyc_GHZF_480_MONOMER, MetaCyc_GHZF_864_MONOMER, MetaCyc_GHZF_964_MONOMER, MetaCyc_GHZF_1883_MONOMER, MetaCyc_GHZF_1453_MONOMER, PsycPRwf_1559, PsycPRwf_1602, MetaCyc_GHZF_1588_MONOMER, MetaCyc_GHZF_1631_MONOMER, PsycPRwf_0152, MetaCyc_GHZF_155_MONOMER, PsycPRwf_1857, MetaCyc_GHZF_1896_MONOMER, PsycPRwf_0272, MetaCyc_GHZF_277_MONOMER, PsycPRwf_1827, MetaCyc_GHZF_1864_MONOMER, PsycPRwf_0266, PsycPRwf_0267, PsycPRwf_1426, MetaCyc_GHZF_1448_MONOMER, PsycPRwf_0624, PsycPRwf_0862, MetaCyc_GHZF_635_MONOMER, PsycPRwf_1906, PsycPRwf_0949, PsycPRwf_1682, PsycPRwf_0561